Beta-alanine biosynthesis in Monodelphis domestica

Class: Amino-acid biosynthesis. Proteins placed by automatic annotation (unreviewed entries).

Member: dihydropyrimidine dehydrogenase (NADP(+)) (EC 1.3.1.2). Genes: ENSMODG00000004065.4 (F6VWD0)
  5,6-dihydrouracil + NADP(+) = uracil + NADPH + H(+) [RHEA:18093]
  5,6-dihydrothymine + NADP(+) = thymine + NADPH + H(+) [RHEA:58284]
Member: dihydropyrimidine dehydrogenase (NADP(+)) (EC 1.3.1.2). Genes: ENSMODG00000004065.4 (A0A5F8HDF9)
  5,6-dihydrothymine + NADP(+) = thymine + NADPH + H(+) [RHEA:58284]
  5,6-dihydrouracil + NADP(+) = uracil + NADPH + H(+) [RHEA:18093]
